A KEGG organism pathway
Organism: Salinispira pacifica (Prokaryotes > Bacteria > Spirochaetota > Salinispira)
The steps and any description are KEGG's general ones. This genome's genes are matched to them by orthology.

Genes:
  L21SP2_2487: Cold-shock DEAD-box protein A [K03732; EC 5.6.2.7]
  L21SP2_0179: Enolase [K01689; EC 4.2.1.11]
  L21SP2_1809: Polyribonucleotide nucleotidyltransferase [K00962; EC 2.7.7.8]
  L21SP2_2026: ATP-dependent RNA helicase RhlE [K11927; EC 5.6.2.7]
  L21SP2_0483: 3'-to-5' exoribonuclease RNase R [K12573; EC 3.1.13.1]
  L21SP2_0521: Cold-shock DEAD-box protein A [K05592; EC 5.6.2.7]
  L21SP2_2257: hypothetical protein [K03654; EC 5.6.2.4]
  L21SP2_1380: Transcription termination factor Rho [K03628]
  L21SP2_1335: Hydrolase (HAD superfamily) [K18682; EC 3.1.-.-]
  L21SP2_0225: Pyrophosphate--fructose 6-phosphate 1-phosphotransferase, alpha subunit [K00850; EC 2.7.1.11]
  L21SP2_1356: Chaperone protein DnaK [K04043]
  L21SP2_3022: Heat shock protein 60 family chaperone GroEL [K04077; EC 5.6.1.7]
  L21SP2_3481: Polyphosphate kinase [K00937; EC 2.7.4.1]
  L21SP2_0813: Poly(A) polymerase [K00970; EC 2.7.7.19]
  L21SP2_0074: tRNA nucleotidyltransferase [K00970; EC 2.7.7.19]

This pathway is RNA degradation - Salinispira pacifica.
KEGG pathway slr03018
Class: Genetic Information Processing > Folding, sorting and degradation
